Organism: Ottowia oryzae. Proteins placed by automatic annotation (unreviewed entries).

Sub-pathway: UDP from UMP (UMPK route)
Step 1 of 1: UMP kinase (EC 2.7.4.22). Genes: pyrH (C6570_14065, A0A2S0MJU8)
  UMP + ATP = UDP + ADP [RHEA:24400]

Sub-pathway: CTP from UDP
Step 2 of 2: CTP synthase (glutamine hydrolyzing) (EC 6.3.4.2). Genes: pyrG (C6570_12505, A0A2S0MGE2)
  UTP + L-glutamine + ATP + H2O = CTP + L-glutamate + ADP + phosphate + 2 H(+) [RHEA:26426]
  L-glutamine + H2O = L-glutamate + NH4(+) [RHEA:15889]
  UTP + NH4(+) + ATP = CTP + ADP + phosphate + 2 H(+) [RHEA:16597]

Pathway: CTP biosynthesis via de novo pathway (pyrimidine metabolism) in Ottowia oryzae.
